EMBL GEMs Oscillatoriales cyanobacterium JSC 12: Nucleotide Salvage Pathway
Organism: Oscillatoriales cyanobacterium JSC 12
78 reactions and 60 genes.
The model file names no subsystems; reactions are grouped by the subsystem or pathway that their identifiers have in BiGG, VMH, KEGG or MetaCyc, so a group may be only a fragment of its pathway.

- AMP + ATP ⇌ 2 ADP in the cytosol. Adenylate kinase (EC 2.7.4.3), encoded by WP_009767979.1.
- ATP → CAMP + Diphosphate in the cytosol. Adenylate cyclase (EC 4.6.1.1), encoded by WP_009554090.1 or WP_009556277.1 or WP_009557040.1 or WP_009557167.1 or WP_083881142.1 or (WP_009555226.1 and WP_009768693.1).
- CAMP + H2O → AMP + H+ in the cytosol. 3',5'-cyclic-nucleotide phosphodiesterase (EC 3.1.4.53), encoded by WP_009554189.1 or WP_009769187.1.
- Adenine + 5-Phospho-alpha-D-ribose 1-diphosphate → AMP + Diphosphate in the cytosol. Adenine phosphoribosyltransferase (EC 2.4.2.8), encoded by WP_009768385.1.
- ATP + H+ + H2O → ITP + Ammonium in the cytosol. ATP amine hydrolysis (spontaneous) (EC 3.5.4.18), spontaneous (no gene).
- H2O + ITP → H+ + IDP + Phosphate in the cytosol. Nucleoside-triphosphatase (ITP) (EC 3.6.1.5), encoded by WP_009556487.1.
- H2O + ITP → H+ + IMP + Diphosphate in the cytosol. Nucleoside triphosphate pyrophosphorylase (itp) (EC 3.6.1.8), encoded by WP_009554572.1.
- Cytosine + H+ + H2O → Ammonium + Uracil in the cytosol. Cytosine deaminase (EC 3.5.4.1), encoded by WP_009556967.1 or WP_009767685.1 or WP_036616808.1.
- 5,6-dihydrouracil + NAD+ ⇌ H+ + NADH + Uracil in the cytosol. Dihydrouracil dehydrogenase (NAD) (EC 1.3.1.1), no gene assigned.
- H+ + NADH + O2 + Uracil → NAD+ + Ureidoacrylate peracid in the cytosol. Pyrimidine oxygenase, no gene assigned.
- H2O + Ureidoacrylate peracid → Carbamate + H+ + Peroxyaminoacrylate in the cytosol. Peroxyureidoacrylate hydrolase (EC 3.5.1.110), encoded by WP_009768614.1.
- Carbamate + 2 H+ → CO2 + Ammonium in the cytosol. Carbamate deaminase (EC 4.2.1.104), spontaneous (no gene).
- NADH + Peroxyaminoacrylate → 3-Aminoacrylate + H2O + NAD+ in the cytosol. Peroxyaminoacrylate reductase, encoded by WP_009768868.1.
- 3-Aminoacrylate + H+ + H2O → Malonate semialdehyde + Ammonium in the cytosol. 3-aminoacrylate hydrolase (EC 3.5.1.-), encoded by WP_009556429.1 or WP_009768687.1.
- 5-Phospho-alpha-D-ribose 1-diphosphate + Uracil → Diphosphate + UMP in the cytosol. Uracil phosphoribosyltransferase (EC 2.4.2.9), encoded by WP_009556880.1 or WP_009767676.1 or WP_036614656.1.
- ATP + UMP ⇌ ADP + UDP in the cytosol. UMP kinase (EC 2.7.4.4), encoded by WP_009556427.1 or WP_009769444.1.
- ATP + CMP ⇌ ADP + CDP in the cytosol. Cytidylate kinase (CMP) (EC 2.7.4.25), encoded by WP_009556427.1 or WP_009769444.1.
- ATP + CDP ⇌ ADP + CTP in the cytosol. Nucleoside-diphosphate kinase (ATP:CDP) (EC 2.7.4.6), encoded by WP_009768727.1.
- CTP + H2O → CDP + H+ + Phosphate in the cytosol. Nucleoside-triphosphatase (CTP) (EC 3.6.1.5), encoded by WP_009556487.1.
- CDP + H+ + Phosphoenolpyruvate → CTP + Pyruvate in the cytosol. Pyruvate kinase(4) (EC 2.7.1.40), encoded by WP_009554342.1.
- CTP + H2O → CMP + H+ + Diphosphate in the cytosol. Nucleoside triphosphate pyrophosphorylase (ctp) (EC 3.6.1.8), encoded by WP_009768629.1 or WP_036614957.1.
- CTP + Reduced thioredoxin → DCTP + H2O + Oxidized thioredoxin in the cytosol. Ribonucleoside triphosphate reductase  CTP (EC 1.17.4.2), encoded by WP_009555001.1 and WP_009556118.1.
- DCTP + H+ + H2O → DUTP + Ammonium in the cytosol. DCTP deaminase (EC 3.5.4.13), encoded by WP_009556432.1.
- ATP + DUDP ⇌ ADP + DUTP in the cytosol. Nucleoside-diphosphate kinase (ATP:dUDP) (EC 2.7.4.6), encoded by WP_009768727.1.
- ATP + DCDP ⇌ ADP + DCTP in the cytosol. Nucleoside-diphosphate kinase (ATP:dCDP) (EC 2.7.4.6), encoded by WP_009768727.1.
- DCTP + H2O → DCMP + H+ + Diphosphate in the cytosol. Nucleoside triphosphate pyrophosphorylase (dctp) (EC 3.6.1.65), encoded by WP_036614957.1.
- ATP + DCMP ⇌ ADP + DCDP in the cytosol. Cytidylate kinase (dCMP) (EC 2.7.4.25), encoded by WP_009769444.1.
- CDP + Reduced thioredoxin → DCDP + H2O + Oxidized thioredoxin in the cytosol. Ribonucleoside-diphosphate reductase (CDP) (EC 1.17.4.1), encoded by WP_009556627.1.
- ATP + DAMP ⇌ ADP + DADP in the cytosol. Deoxyadenylate kinase (EC 2.7.4.3), encoded by WP_009767979.1 or WP_009769315.1.
- ATP + DADP ⇌ ADP + DATP in the cytosol. Nucleoside-diphosphate kinase (ATP:dADP) (EC 2.7.4.6), encoded by WP_009768727.1.
- 2 GTP → 2 Diphosphate + Cyclic diguanosine monophosphate in the cytosol. Diguanylate cyclase, encoded by WP_009556637.1 or WP_009556823.1 or WP_009557134.1 or WP_009768260.1 or WP_009768372.1 or WP_009768602.1 or WP_009769146.1 or WP_009769295.1.
- GTP + 2 H2O → GMP + 2 H+ + 2 Phosphate in the cytosol. GTP diphosphohydrolase (EC 3.6.1.5), encoded by WP_009556942.1.
- ATP + GMP ⇌ ADP + GDP in the cytosol. Guanylate kinase (GMP:ATP) (EC 2.7.4.8), encoded by WP_009767774.1.
- GMP + H2O → Guanosine + Phosphate in the cytosol. 5'-nucleotidase (GMP) (EC 3.1.3.5), encoded by WP_009768104.1.
- GTP + H+ + H2O → Ammonium + XTP in the cytosol. GTP amine hydrolysis (spontaneous), spontaneous (no gene).
- H2O + XTP → H+ + Diphosphate + Xanthosine 5'-phosphate in the cytosol. Nucleoside triphosphate pyrophosphorylase (xtp) (EC 3.6.1.66), encoded by WP_009554572.1.
- H2O + Xanthosine 5'-phosphate → Phosphate + Xanthosine in the cytosol. 5'-nucleotidase (XMP) (EC 3.1.3.5), encoded by WP_009768104.1.
- H2O + Xanthosine → D-Ribose + Xanthine in the cytosol. Xanthosine hydrolase (EC 3.2.2.1), encoded by WP_009769004.1.
- H2O + NAD+ + Xanthine → H+ + NADH + Urate in the cytosol. Xanthine dehydrogenase (EC 1.17.1.4), encoded by WP_009768505.1 or (WP_009768507.1 and WP_009768508.1).
- 5-Phospho-alpha-D-ribose 1-diphosphate + Xanthine → Diphosphate + Xanthosine 5'-phosphate in the cytosol. Xanthine phosphoribosyltransferase (EC 2.4.2.8), encoded by WP_009767915.1.
- GTP → 3',5'-Cyclic GMP + Diphosphate in the cytosol. Guanylate cyclase (EC 4.6.1.2), encoded by WP_009554090.1 or WP_009557040.1.
- 3',5'-Cyclic GMP + H2O → GMP + H+ in the cytosol. 3',5'-cyclic-nucleotide phosphodiesterase (EC 3.1.4.35), encoded by WP_009554189.1.
- H2O + 5-Phosphoguanylyl(3->5)guanosine → 2 GMP + H+ in the cytosol. Linear diguanylate phosphodiesterase, no gene assigned.
- ATP + GDP ⇌ ADP + GTP in the cytosol. Nucleoside-diphosphate kinase (ATP:GDP) (EC 2.7.4.6), encoded by WP_009768727.1.
- ATP + UDP ⇌ ADP + UTP in the cytosol. Nucleoside-diphosphate kinase (ATP:UDP) (EC 2.7.4.6), encoded by WP_009768727.1.
- H2O + UTP → H+ + Diphosphate + UMP in the cytosol. Nucleoside triphosphate pyrophosphorylase (utp) (EC 3.6.1.8), encoded by WP_009768629.1.
- Reduced thioredoxin + UTP → DUTP + H2O + Oxidized thioredoxin in the cytosol. Ribonucleoside triphosphate reductase  UTP (EC 1.17.4.2), encoded by WP_009555001.1 and WP_009556118.1.
- UTP + Flavodoxin (reduced) - obsolete → DUTP + H2O + Flavodoxin (oxidized) - obsolete in the cytosol. Ribonucleoside-triphosphate reductase (UTP) (flavodoxin), no gene assigned.
- ATP + H+ + Nicotinate D-ribonucleotide ⇌ Deamino-NAD+ + Diphosphate in the cytosol. Nicotinate-nucleotide adenylyltransferase (EC 2.7.7.18), encoded by WP_036616000.1 or WP_036616776.1.
- CMP + H2O → Cytidine + Phosphate in the cytosol. 5'-nucleotidase (CMP) (EC 3.1.3.91), encoded by WP_009555430.1 or WP_009768104.1.
- ATP + Cytidine → ADP + CMP + H+ in the cytosol. ATP:cytidine 5'-phosphotransferase (EC 2.7.1.48), no gene assigned.
- DAMP + H2O → Deoxyadenosine + Phosphate in the cytosol. 5'-nucleotidase (dAMP) (EC 3.1.3.89), encoded by WP_009768104.1.
- Deoxyadenosine + H+ + H2O → Deoxyinosine + Ammonium in the cytosol. Deoxyadenosine deaminase (EC 3.5.4.4), encoded by WP_036616964.1.
- Deoxyinosine + Phosphate ⇌ 2-Deoxy-D-ribose 1-phosphate + Hypoxanthine in the cytosol. Purine-nucleoside phosphorylase (Deoxyinosine) (EC 2.4.2.4), no gene assigned.
- Deoxyguanosine + Phosphate ⇌ 2-Deoxy-D-ribose 1-phosphate + Guanine in the cytosol. Purine-nucleoside phosphorylase (Deoxyguanosine) (EC 2.4.2.4), no gene assigned.
- Guanine + H+ + H2O → Ammonium + Xanthine in the cytosol. Guanine deaminase (EC 3.5.4.3), encoded by WP_009768959.1.
- Guanine + 5-Phospho-alpha-D-ribose 1-diphosphate → GMP + Diphosphate in the cytosol. Guanine phosphoribosyltransferase (EC 2.4.2.8), encoded by WP_009767915.1.
- H2O + Hypoxanthine + NAD+ → H+ + NADH + Xanthine in the cytosol. Hypoxanthine dehydrogenase (EC 1.17.1.4), encoded by WP_009768505.1 or (WP_009768507.1 and WP_009768508.1).
- Hypoxanthine + 5-Phospho-alpha-D-ribose 1-diphosphate → IMP + Diphosphate in the cytosol. Hypoxanthine phosphoribosyltransferase (Hypoxanthine) (EC 2.4.2.8), encoded by WP_009767915.1.
- AMP + H2O → Adenosine + Phosphate in the cytosol. 5'-nucleotidase (AMP) (EC 3.1.3.5), encoded by WP_009555430.1 or WP_009768104.1.
- Adenosine + H+ + H2O → Inosine + Ammonium in the cytosol. Adenosine deaminase (EC 3.5.4.4), encoded by WP_036616964.1.
- H2O + Inosine → Hypoxanthine + D-Ribose in the cytosol. Inosine hydrolase (EC 3.2.2.8), encoded by WP_009769004.1.
- GTP + H2O → GDP + H+ + Phosphate in the cytosol. Nucleoside-triphosphatase (GTP) (EC 3.6.5.6), encoded by WP_009556487.1.
- GTP + H2O → GMP + H+ + Diphosphate in the cytosol. Nucleoside triphosphate pyrophosphorylase (gtp) (EC 3.6.1.8), encoded by WP_009555922.1 or WP_009768629.1.
- H+ + Phosphoenolpyruvate + UDP → Pyruvate + UTP in the cytosol. Pyruvate kinase(2) (EC 2.7.1.40), encoded by WP_009554342.1.
- GDP + H+ + Phosphoenolpyruvate → GTP + Pyruvate in the cytosol. Pyruvate kinase(3) (EC 2.7.1.40), encoded by WP_009554342.1.
- ADP + Reduced thioredoxin → DADP + H2O + Oxidized thioredoxin in the cytosol. Ribonucleoside-diphosphate reductase (ADP) (EC 1.17.4.1), encoded by WP_009556627.1.
- GDP + Reduced thioredoxin → DGDP + H2O + Oxidized thioredoxin in the cytosol. Ribonucleoside-diphosphate reductase (GDP) (EC 1.17.4.1), encoded by WP_009556627.1.
- ATP + DGDP ⇌ ADP + DGTP in the cytosol. Nucleoside-diphosphate kinase (ATP:dGDP) (EC 2.7.4.6), encoded by WP_009768727.1.
- DGTP + H2O → DGMP + H+ + Diphosphate in the cytosol. Nucleoside triphosphate pyrophosphorylase (dgtp) (EC 3.6.1.19), encoded by WP_009555922.1.
- DGMP + H2O → Deoxyguanosine + Phosphate in the cytosol. 5'-nucleotidase (dGMP) (EC 3.1.3.89), encoded by WP_009768104.1.
- Reduced thioredoxin + UDP → DUDP + H2O + Oxidized thioredoxin in the cytosol. Ribonucleoside-diphosphate reductase (UDP) (EC 1.17.4.1), encoded by WP_009556627.1.
- ATP + DUMP ⇌ ADP + DUDP in the cytosol. Uridylate kinase (dUMP) (EC 2.7.4.9), encoded by WP_009769237.1 or WP_009769444.1.
- ATP + Reduced thioredoxin → DATP + H2O + Oxidized thioredoxin in the cytosol. Ribonucleoside triphosphate reductase  ATP (EC 1.17.4.2), encoded by WP_009555001.1 and WP_009556118.1.
- GTP + Reduced thioredoxin → DGTP + H2O + Oxidized thioredoxin in the cytosol. Ribonucleoside triphosphate reductase  GTP (EC 1.17.4.2), encoded by WP_009555001.1 and WP_009556118.1.
- DUMP + 5,10-Methylenetetrahydrofolate → 7,8-Dihydrofolate + DTMP in the cytosol. Thymidylate synthase (EC 2.1.1.45), encoded by WP_009768967.1.
- ATP + DTMP ⇌ ADP + DTDP in the cytosol. DTMP kinase (EC 2.7.4.9), encoded by WP_009769237.1 or WP_051163893.1 or WP_051163894.1.
- ATP + DTDP ⇌ ADP + DTTP in the cytosol. Nucleoside-diphosphate kinase (ATP:dTDP) (EC 2.7.4.6), encoded by WP_009768727.1.